N-glycan degradation in Aspergillus clavatus NRRL 1

Class: Glycan metabolism. Proteins placed by automatic annotation (unreviewed entries).

Other members. Genes: ACLA_076740 (A1C8B2), ACLA_078510 (A1CLX3)
